Campylobacter upsaliensis Campylobacter upsaliensis 17-M197059

Carbohydrate-active enzymes of this genome, by CAZy family (locus or protein name [GenBank protein]).
Taxonomy ID: 28080
Lineage: cellular organisms; Bacteria; Pseudomonadati; Campylobacterota; Epsilonproteobacteria; Campylobacterales; Campylobacteraceae; Campylobacter
Glycoside Hydrolases (GH) in 4 proteins; GlycosylTransferases (GT) in 22 proteins; Carbohydrate Esterases (CE) in 1 proteins; Carbohydrate-Binding Modules (CBM) in 1 proteins

GH23 (1): CU197059_000832 [CAG9470338.1]
GH23+CBM50 (1): CU197059_000888 [CAG9470394.1]
GH73 (1): CU197059_001461 [CAG9470990.1]
GHnc (1): CU197059_001717 [CAG9471235.1]
GT2 (4): CU197059_001453 [CAG9470982.1]; CU197059_001223 [CAG9470767.1]; CU197059_001192 [CAG9470736.1]; CU197059_001452 [CAG9470981.1]
GT2+GT2 (1): CU197059_001199 [CAG9470743.1]
GT4 (3): CU197059_001189 (PglA) [CAG9470733.1]; CU197059_001191 [CAG9470735.1]; CU197059_001193 [CAG9470737.1]
GT8 (1): CU197059_001222 [CAG9470766.1]
GT9 (2): CU197059_001197 (WaaC) [CAG9470741.1]; CU197059_001224 [CAG9470768.1]
GT19 (1): CU197059_000516 (LpxB) [CAG9470029.1]
GT25 (1): CU197059_001351 (fragment) [CAG9470887.1]
GT28 (1): CU197059_000476 (MurG) [CAG9469989.1]
GT30 (1): CU197059_000972 (WaaA) [CAG9470478.1]
GT51 (1): CU197059_000389 [CAG9469910.1]
GT66 (1): CU197059_001190 [CAG9470734.1]
GT107 (1): CU197059_001520 [CAG9471043.1]
GT119 (2): CU197059_001242 [CAG9470786.1]; CU197059_000477 (FtsW) [CAG9469990.1]
GTnc (2): CU197059_001519 [CAG9471042.1]; CU197059_000310 (PseG) [CAG9469831.1]
CE11 (1): CU197059_001424 (LpxC) [CAG9470953.1]